MapMan bin: Cellular respiration > oxidative phosphorylation > ATP synthase complex > membrane MF0 subcomplex > subunit c
Species: Aquilegia oxysepala
Database: MapMan bin assignment (PLAZA 5.0)
Identifier: 2.4.6.1.3
Parent bin: Cellular respiration > oxidative phosphorylation > ATP synthase complex > membrane MF0 subcomplex

Genes assigned to this bin (1):
- Aqoxy12s033
